L-serine biosynthesis in Microcaecilia unicolor

Class: Amino-acid biosynthesis. Proteins placed by automatic annotation (unreviewed entries).

Sub-pathway: L-serine from 3-phospho-D-glycerate
Step 1 of 3: phosphoglycerate dehydrogenase (EC 1.1.1.95). Genes: LOC115474404 (A0A6P7YLP4), LOC115474244 (A0A6P7YQS9)
  (2R)-3-phosphoglycerate + NAD(+) = 3-phosphooxypyruvate + NADH + H(+) [RHEA:12641]
Step 2 of 3: phosphoserine transaminase (EC 2.6.1.52). Genes: PSAT1 (A0A6P7YYT2)
  O-phospho-L-serine + 2-oxoglutarate = 3-phosphooxypyruvate + L-glutamate [RHEA:14329]
Step 3 of 3: phosphoserine phosphatase (EC 3.1.3.3). Genes: PSPH (A0A6P7WTR4)
  O-phospho-L-serine + H2O = L-serine + phosphate [RHEA:21208]
  O-phospho-D-serine + H2O = D-serine + phosphate [RHEA:24873]
